# Lipid metabolism > lipid degradation > phospholipase activities > phospholipase A2 activities > phospholipase A2 (pPLA2-III)

Organism: Cenchrus purpureus
Source: MapMan bin assignment (PLAZA 5.0)

Genes assigned to this bin (10):
GWHGAORA018943, GWHGAORA018945, GWHGAORA018960, GWHGAORA018961, GWHGAORA026968, GWHGAORA051654, GWHGAORA051656, GWHGAORA051657, GWHGAORA051678, GWHGAORA055332

Identifier: 5.7.2.2.4
Parent bin: Lipid metabolism > lipid degradation > phospholipase activities > phospholipase A2 activities
